Clusters of the STRING functional association network
Organism: Pichia membranifaciens NRRL Y-2026

Thioredoxin domain, and Protein-disulfide reductase (NAD(P)) activity: PICMEDRAFT_18241, PICMEDRAFT_17167, PICMEDRAFT_73233, PICMEDRAFT_16341, PICMEDRAFT_27976, PICMEDRAFT_72707, PICMEDRAFT_109306, PICMEDRAFT_111269, PICMEDRAFT_71537, PICMEDRAFT_105227, PICMEDRAFT_26722, PICMEDRAFT_31955, PICMEDRAFT_58479, PICMEDRAFT_32139, PICMEDRAFT_70107, PICMEDRAFT_14171, PICMEDRAFT_70120
Detoxification of Reactive Oxygen Species, and Ric1-Rgp1 guanyl-nucleotide exchange factor complex: PICMEDRAFT_17167, PICMEDRAFT_109306, PICMEDRAFT_105227, PICMEDRAFT_26722, PICMEDRAFT_31955, PICMEDRAFT_70107, PICMEDRAFT_14171
Mixed, incl. Protein disulfide isomerase activity, and Seven-hairpin glycosidases: PICMEDRAFT_18241, PICMEDRAFT_27976, PICMEDRAFT_111269, PICMEDRAFT_58479, PICMEDRAFT_32139, PICMEDRAFT_70120
Heavy-metal-associated domain, and Superoxide dismutase activity: PICMEDRAFT_74734, PICMEDRAFT_74069, PICMEDRAFT_33366, PICMEDRAFT_58080, PICMEDRAFT_28610
Glutathione synthesis and recycling, and Glutathione S-transferase, C-terminal domain: PICMEDRAFT_36670, PICMEDRAFT_18098, PICMEDRAFT_16990, PICMEDRAFT_16172, PICMEDRAFT_16189, PICMEDRAFT_16897, PICMEDRAFT_16430, PICMEDRAFT_72331, PICMEDRAFT_58538, PICMEDRAFT_70498, PICMEDRAFT_70477, PICMEDRAFT_23959, PICMEDRAFT_28719, PICMEDRAFT_70879
Glutathione synthesis and recycling: PICMEDRAFT_36670, PICMEDRAFT_16430, PICMEDRAFT_70498, PICMEDRAFT_70477, PICMEDRAFT_70879
Glutathione S-transferase, C-terminal domain, and 1-Cys peroxiredoxin: PICMEDRAFT_16990, PICMEDRAFT_16172, PICMEDRAFT_16189, PICMEDRAFT_16897, PICMEDRAFT_72331
Mixed, incl. ABC-type transporter activity, and Attenuation phase: PICMEDRAFT_105118, PICMEDRAFT_74992, PICMEDRAFT_13496, PICMEDRAFT_74993, PICMEDRAFT_74337, PICMEDRAFT_17517, PICMEDRAFT_73858, PICMEDRAFT_18382, PICMEDRAFT_17777, PICMEDRAFT_173616, PICMEDRAFT_36301, PICMEDRAFT_73027, RBK1, PICMEDRAFT_59269, PICMEDRAFT_16949, PICMEDRAFT_59442, PICMEDRAFT_34873, PICMEDRAFT_34628, PICMEDRAFT_58905, PICMEDRAFT_71196, PICMEDRAFT_72646, PICMEDRAFT_71272, PICMEDRAFT_10269, PICMEDRAFT_15376, PICMEDRAFT_15425, PICMEDRAFT_58024, PICMEDRAFT_41523, PICMEDRAFT_15781, PICMEDRAFT_58304, PICMEDRAFT_24491, PICMEDRAFT_30765, PICMEDRAFT_72015, PICMEDRAFT_31991, PICMEDRAFT_72106, PICMEDRAFT_51338, PICMEDRAFT_16003, PICMEDRAFT_56699, PICMEDRAFT_14132, PICMEDRAFT_177992, PICMEDRAFT_9057, PICMEDRAFT_14009, PICMEDRAFT_70551, PICMEDRAFT_57103, PICMEDRAFT_29642, PICMEDRAFT_57264, PICMEDRAFT_70761, PICMEDRAFT_14760, PICMEDRAFT_70898, PICMEDRAFT_14869, PICMEDRAFT_57552
ABC-type transporter activity, and PDK/BCKDK protein kinase: PICMEDRAFT_105118, PICMEDRAFT_74992, PICMEDRAFT_74993, PICMEDRAFT_17777, PICMEDRAFT_173616, PICMEDRAFT_73027, PICMEDRAFT_59269, PICMEDRAFT_16949, PICMEDRAFT_59442, PICMEDRAFT_34628, PICMEDRAFT_58905, PICMEDRAFT_71196, PICMEDRAFT_10269, PICMEDRAFT_15376, PICMEDRAFT_41523, PICMEDRAFT_15781, PICMEDRAFT_58304, PICMEDRAFT_30765, PICMEDRAFT_72015, PICMEDRAFT_16003, PICMEDRAFT_14132, PICMEDRAFT_177992, PICMEDRAFT_29642, PICMEDRAFT_14869, PICMEDRAFT_57552
ABC-type transporter activity, and Protein of unknown function (DUF3445): PICMEDRAFT_74992, PICMEDRAFT_74993, PICMEDRAFT_17777, PICMEDRAFT_73027, PICMEDRAFT_59269, PICMEDRAFT_16949, PICMEDRAFT_34628, PICMEDRAFT_58905, PICMEDRAFT_71196, PICMEDRAFT_10269, PICMEDRAFT_15376, PICMEDRAFT_41523, PICMEDRAFT_58304, PICMEDRAFT_30765, PICMEDRAFT_16003, PICMEDRAFT_14132, PICMEDRAFT_177992, PICMEDRAFT_29642, PICMEDRAFT_14869
ABC transporter transmembrane region, and ABC-2 type transporter: PICMEDRAFT_17777, PICMEDRAFT_73027, PICMEDRAFT_59269, PICMEDRAFT_34628, PICMEDRAFT_58905, PICMEDRAFT_10269, PICMEDRAFT_15376, PICMEDRAFT_41523, PICMEDRAFT_30765, PICMEDRAFT_177992, PICMEDRAFT_29642, PICMEDRAFT_14869
Mixed, incl. Bilirubin transport, and Glucagon-like Peptide-1 (GLP1) regulates insulin secretion: PICMEDRAFT_73027, PICMEDRAFT_59269, PICMEDRAFT_58905, PICMEDRAFT_10269, PICMEDRAFT_15376, PICMEDRAFT_177992
Mixed, incl. Phosphorelay signal transduction system, and Ribose-phosphate pyrophosphokinase: PICMEDRAFT_13496, PICMEDRAFT_74337, PICMEDRAFT_73858, PICMEDRAFT_36301, RBK1, PICMEDRAFT_34873, PICMEDRAFT_72646, PICMEDRAFT_15425, PICMEDRAFT_24491, PICMEDRAFT_72106, PICMEDRAFT_51338, PICMEDRAFT_56699, PICMEDRAFT_9057, PICMEDRAFT_14009, PICMEDRAFT_70551, PICMEDRAFT_57264, PICMEDRAFT_70761, PICMEDRAFT_14760, PICMEDRAFT_70898
Ribose-phosphate pyrophosphokinase, and Mitochondrial branched-chain alpha-ketoacid dehydrogenase kinase: PICMEDRAFT_73858, PICMEDRAFT_36301, RBK1, PICMEDRAFT_34873, PICMEDRAFT_15425, PICMEDRAFT_72106, PICMEDRAFT_9057, PICMEDRAFT_14009, PICMEDRAFT_70551, PICMEDRAFT_57264
Ribose-phosphate pyrophosphokinase, and Peroxidase: PICMEDRAFT_73858, RBK1, PICMEDRAFT_34873, PICMEDRAFT_72106, PICMEDRAFT_70551
Osmosensory signaling via phosphorelay pathway, and Mcs4 RR-MAPKKK complex: PICMEDRAFT_24491, PICMEDRAFT_51338, PICMEDRAFT_70761, PICMEDRAFT_14760, PICMEDRAFT_70898
Mixed, incl. Biosynthesis of unsaturated fatty acids, and TauD/TfdA-like domain: PICMEDRAFT_18543, PICMEDRAFT_74909, PICMEDRAFT_74923, PICMEDRAFT_18451, PICMEDRAFT_18221, PICMEDRAFT_17966, PICMEDRAFT_18063, PICMEDRAFT_36900, PICMEDRAFT_74455, PICMEDRAFT_74480, PICMEDRAFT_17894, PICMEDRAFT_17947, PICMEDRAFT_59333, PICMEDRAFT_16993, PICMEDRAFT_12543, PICMEDRAFT_16859, PICMEDRAFT_153194, PICMEDRAFT_73583, PICMEDRAFT_72288, PICMEDRAFT_72327, PICMEDRAFT_33190, PICMEDRAFT_73117, PICMEDRAFT_21803, PICMEDRAFT_22133, PICMEDRAFT_73581, PICMEDRAFT_73592, PICMEDRAFT_58996, PICMEDRAFT_59009, PICMEDRAFT_16665, PICMEDRAFT_72935, PICMEDRAFT_107992, PICMEDRAFT_11741, PICMEDRAFT_71509, PICMEDRAFT_71508, PICMEDRAFT_21051, PICMEDRAFT_15617, PICMEDRAFT_15387, PICMEDRAFT_72096, PICMEDRAFT_23152, PICMEDRAFT_72270, PICMEDRAFT_13924, PICMEDRAFT_13961, PICMEDRAFT_13973, PICMEDRAFT_56741, PICMEDRAFT_14410, PICMEDRAFT_21862, PICMEDRAFT_14793, PICMEDRAFT_71127
Biosynthesis of unsaturated fatty acids, and TauD/TfdA-like domain: PICMEDRAFT_18543, PICMEDRAFT_74909, PICMEDRAFT_74923, PICMEDRAFT_18451, PICMEDRAFT_18221, PICMEDRAFT_17966, PICMEDRAFT_74455, PICMEDRAFT_74480, PICMEDRAFT_59333, PICMEDRAFT_16993, PICMEDRAFT_12543, PICMEDRAFT_16859, PICMEDRAFT_153194, PICMEDRAFT_73583, PICMEDRAFT_72327, PICMEDRAFT_33190, PICMEDRAFT_73117, PICMEDRAFT_21803, PICMEDRAFT_73581, PICMEDRAFT_73592, PICMEDRAFT_16665, PICMEDRAFT_15617, PICMEDRAFT_72096, PICMEDRAFT_23152, PICMEDRAFT_13924, PICMEDRAFT_13961, PICMEDRAFT_13973, PICMEDRAFT_56741, PICMEDRAFT_14410, PICMEDRAFT_21862
Synthesis of very long-chain fatty acyl-CoAs, and Fatty acid desaturase: PICMEDRAFT_74923, PICMEDRAFT_18221, PICMEDRAFT_74480, PICMEDRAFT_16993, PICMEDRAFT_12543, PICMEDRAFT_16859, PICMEDRAFT_73583, PICMEDRAFT_72327, PICMEDRAFT_33190, PICMEDRAFT_73117, PICMEDRAFT_21803, PICMEDRAFT_73581, PICMEDRAFT_72096, PICMEDRAFT_23152, PICMEDRAFT_13924, PICMEDRAFT_13961, PICMEDRAFT_13973, PICMEDRAFT_14410, PICMEDRAFT_21862
Synthesis of very long-chain fatty acyl-CoAs, and Fatty acid desaturase: PICMEDRAFT_74480, PICMEDRAFT_16993, PICMEDRAFT_12543, PICMEDRAFT_16859, PICMEDRAFT_73583, PICMEDRAFT_72327, PICMEDRAFT_33190, PICMEDRAFT_73117, PICMEDRAFT_73581, PICMEDRAFT_72096, PICMEDRAFT_23152, PICMEDRAFT_14410
Fatty acid elongation, and Acyl-CoA desaturase: PICMEDRAFT_74480, PICMEDRAFT_16993, PICMEDRAFT_16859, PICMEDRAFT_72327, PICMEDRAFT_33190, PICMEDRAFT_73117, PICMEDRAFT_23152
Mixed, incl. Aquaporin-like, and Alditol phosphate metabolic process: PICMEDRAFT_74646, PICMEDRAFT_24715, PICMEDRAFT_17140, PICMEDRAFT_121188, PICMEDRAFT_71956
Sulfonate dioxygenase activity, and TauD/TfdA-like domain: PICMEDRAFT_18543, PICMEDRAFT_18451, PICMEDRAFT_17966, PICMEDRAFT_73592, PICMEDRAFT_16665
(1->3)-beta-D-glucan metabolic process, and Cell surface: PICMEDRAFT_18063, PICMEDRAFT_36900, PICMEDRAFT_17894, PICMEDRAFT_17947, PICMEDRAFT_22133, PICMEDRAFT_58996, PICMEDRAFT_59009, PICMEDRAFT_72935, PICMEDRAFT_107992, PICMEDRAFT_11741, PICMEDRAFT_71509, PICMEDRAFT_71508, PICMEDRAFT_21051, PICMEDRAFT_15387, PICMEDRAFT_14793, PICMEDRAFT_71127
Beta-glucosidase activity, and Glycosyl transferase, family 48: PICMEDRAFT_17894, PICMEDRAFT_17947, PICMEDRAFT_58996, PICMEDRAFT_59009, PICMEDRAFT_72935, PICMEDRAFT_11741, PICMEDRAFT_71508, PICMEDRAFT_15387, PICMEDRAFT_14793, PICMEDRAFT_71127
Glucan exo-1,3-beta-glucosidase activity, and Glycosyl transferase, family 48: PICMEDRAFT_17894, PICMEDRAFT_17947, PICMEDRAFT_72935, PICMEDRAFT_15387, PICMEDRAFT_14793
GPI-anchor, and Receptor L-domain superfamily: PICMEDRAFT_18063, PICMEDRAFT_36900, PICMEDRAFT_22133, PICMEDRAFT_71509, PICMEDRAFT_21051
Amino acid/polyamine transporter I, and Spermine transport: PICMEDRAFT_74908, PICMEDRAFT_74936, PICMEDRAFT_74454, PICMEDRAFT_11781, PICMEDRAFT_31287, PICMEDRAFT_69972, PICMEDRAFT_70098, PICMEDRAFT_14177, PICMEDRAFT_70299, PICMEDRAFT_8916
Amino acid/polyamine transporter I, and Spermine transport: PICMEDRAFT_74454, PICMEDRAFT_11781, PICMEDRAFT_70098, PICMEDRAFT_14177, PICMEDRAFT_70299
Ubiquitin mediated proteolysis, and Neddylation: PICMEDRAFT_18577, PICMEDRAFT_18597, PICMEDRAFT_37288, PICMEDRAFT_55424, PICMEDRAFT_13352, PICMEDRAFT_74390, PICMEDRAFT_18151, PICMEDRAFT_36600, PICMEDRAFT_25799, PICMEDRAFT_59894, PICMEDRAFT_37281, PICMEDRAFT_36166, PICMEDRAFT_74117, PICMEDRAFT_17870, PICMEDRAFT_18840, PICMEDRAFT_17156, PICMEDRAFT_16868, PICMEDRAFT_16181, PICMEDRAFT_16288, PICMEDRAFT_72517, PICMEDRAFT_72667, PICMEDRAFT_34416, PICMEDRAFT_16515, PICMEDRAFT_28055, PICMEDRAFT_72796, PICMEDRAFT_16788, PICMEDRAFT_15206, PICMEDRAFT_15196, PICMEDRAFT_15292, PICMEDRAFT_15345, PICMEDRAFT_26121, PICMEDRAFT_71941, PICMEDRAFT_124168, PICMEDRAFT_15571, PICMEDRAFT_72146, PICMEDRAFT_13908, PICMEDRAFT_80861, PICMEDRAFT_30651, PICMEDRAFT_14104, PICMEDRAFT_31570, PICMEDRAFT_14136, PICMEDRAFT_70197, PICMEDRAFT_14172, PICMEDRAFT_9187, PICMEDRAFT_14287, PICMEDRAFT_14468, PICMEDRAFT_9636, PICMEDRAFT_28948, PICMEDRAFT_29057, PICMEDRAFT_29501
Mixed, incl. Aldo/keto reductase family, and Vitamin B6 metabolism: PICMEDRAFT_18551, PICMEDRAFT_74676, PICMEDRAFT_73913, PICMEDRAFT_73941, PICMEDRAFT_59973, PICMEDRAFT_74083, PICMEDRAFT_36444, PICMEDRAFT_74253, PICMEDRAFT_34463, PICMEDRAFT_19600, PICMEDRAFT_16889, PICMEDRAFT_73198, PICMEDRAFT_143613, PICMEDRAFT_73282, PICMEDRAFT_17083, PICMEDRAFT_13039, PICMEDRAFT_73377, PICMEDRAFT_17144, PICMEDRAFT_17313, PICMEDRAFT_17365, PICMEDRAFT_16943, PICMEDRAFT_16245, PICMEDRAFT_16306, PICMEDRAFT_21701, PICMEDRAFT_72607, PICMEDRAFT_73310, PICMEDRAFT_16154, PICMEDRAFT_73559, PICMEDRAFT_72971, PICMEDRAFT_72970, PICMEDRAFT_19664, PICMEDRAFT_15241, PICMEDRAFT_71418, PICMEDRAFT_15616, PICMEDRAFT_71760, PICMEDRAFT_13916, PICMEDRAFT_14293, PICMEDRAFT_14316, PICMEDRAFT_14378, PICMEDRAFT_70931
Aldo/keto reductase family, and Vitamin B6 metabolism: PICMEDRAFT_18551, PICMEDRAFT_74676, PICMEDRAFT_59973, PICMEDRAFT_74253, PICMEDRAFT_19600, PICMEDRAFT_16889, PICMEDRAFT_73198, PICMEDRAFT_73282, PICMEDRAFT_17083, PICMEDRAFT_73377, PICMEDRAFT_17144, PICMEDRAFT_17313, PICMEDRAFT_17365, PICMEDRAFT_16245, PICMEDRAFT_16306, PICMEDRAFT_21701, PICMEDRAFT_72607, PICMEDRAFT_73310, PICMEDRAFT_16154, PICMEDRAFT_73559, PICMEDRAFT_72971, PICMEDRAFT_72970, PICMEDRAFT_19664, PICMEDRAFT_15241, PICMEDRAFT_15616, PICMEDRAFT_14316, PICMEDRAFT_14378, PICMEDRAFT_70931
Aldo/keto reductase family, and EamA-like transporter family: PICMEDRAFT_18551, PICMEDRAFT_74676, PICMEDRAFT_16889, PICMEDRAFT_73198, PICMEDRAFT_17083, PICMEDRAFT_73377, PICMEDRAFT_17144, PICMEDRAFT_17365, PICMEDRAFT_16245, PICMEDRAFT_16306, PICMEDRAFT_72607, PICMEDRAFT_73310, PICMEDRAFT_72971, PICMEDRAFT_72970, PICMEDRAFT_19664, PICMEDRAFT_14316, PICMEDRAFT_14378
Aldo/keto reductase family: PICMEDRAFT_74676, PICMEDRAFT_73198, PICMEDRAFT_17083, PICMEDRAFT_73377, PICMEDRAFT_17144, PICMEDRAFT_17365, PICMEDRAFT_72607, PICMEDRAFT_73310, PICMEDRAFT_72971, PICMEDRAFT_19664, PICMEDRAFT_14316, PICMEDRAFT_14378
Aldo/keto reductase, conserved site, and Aryl-alcohol dehydrogenase (NADP+) activity: PICMEDRAFT_74676, PICMEDRAFT_17144, PICMEDRAFT_17365, PICMEDRAFT_72607, PICMEDRAFT_73310, PICMEDRAFT_14316
Ubl conjugation pathway, and Ubiquitin-like domain: PICMEDRAFT_18577, PICMEDRAFT_18597, PICMEDRAFT_37288, PICMEDRAFT_74390, PICMEDRAFT_18151, PICMEDRAFT_36600, PICMEDRAFT_59894, PICMEDRAFT_37281, PICMEDRAFT_36166, PICMEDRAFT_74117, PICMEDRAFT_17870, PICMEDRAFT_72517, PICMEDRAFT_72667, PICMEDRAFT_34416, PICMEDRAFT_28055, PICMEDRAFT_15206, PICMEDRAFT_71941, PICMEDRAFT_124168, PICMEDRAFT_15571, PICMEDRAFT_72146, PICMEDRAFT_13908, PICMEDRAFT_30651, PICMEDRAFT_70197, PICMEDRAFT_9187, PICMEDRAFT_14287, PICMEDRAFT_9636, PICMEDRAFT_29057, PICMEDRAFT_29501
Vitamin B6 metabolism: PICMEDRAFT_74253, PICMEDRAFT_19600, PICMEDRAFT_73282, PICMEDRAFT_16154, PICMEDRAFT_73559, PICMEDRAFT_15241, PICMEDRAFT_70931
Mixed, incl. Ubiquitin conjugating enzyme activity, and ThiF/MoeB/HesA family: PICMEDRAFT_18577, PICMEDRAFT_37288, PICMEDRAFT_18151, PICMEDRAFT_36600, PICMEDRAFT_59894, PICMEDRAFT_37281, PICMEDRAFT_36166, PICMEDRAFT_17870, PICMEDRAFT_72517, PICMEDRAFT_72667, PICMEDRAFT_28055, PICMEDRAFT_15206, PICMEDRAFT_71941, PICMEDRAFT_124168, PICMEDRAFT_15571, PICMEDRAFT_72146, PICMEDRAFT_30651, PICMEDRAFT_70197, PICMEDRAFT_9187, PICMEDRAFT_14287, PICMEDRAFT_9636, PICMEDRAFT_29057, PICMEDRAFT_29501
Mixed, incl. Ubiquitin conjugating enzyme activity, and HECT domain: PICMEDRAFT_37288, PICMEDRAFT_18151, PICMEDRAFT_59894, PICMEDRAFT_37281, PICMEDRAFT_36166, PICMEDRAFT_17870, PICMEDRAFT_28055, PICMEDRAFT_15206, PICMEDRAFT_124168, PICMEDRAFT_15571, PICMEDRAFT_30651, PICMEDRAFT_70197, PICMEDRAFT_9187, PICMEDRAFT_14287, PICMEDRAFT_9636, PICMEDRAFT_29057, PICMEDRAFT_29501
Mixed, incl. Heat shock protein 9/12, and PDR1 up-regulated protein 1-like: PICMEDRAFT_73913, PICMEDRAFT_73941, PICMEDRAFT_74083, PICMEDRAFT_36444, PICMEDRAFT_34463, PICMEDRAFT_143613, PICMEDRAFT_13039, PICMEDRAFT_71418, PICMEDRAFT_71760, PICMEDRAFT_14293
